Bacterial secretion system - Curtobacterium pomorum
KEGG pathway cpom03070
Organism: Curtobacterium pomorum (Prokaryotes > Bacteria > Actinomycetota > Curtobacterium)
Derived from the reference map by orthology, which does not show that the pathway is active here.
Only part of this genome's gene assignments is listed here.
Class: Environmental Information Processing > Membrane transport

Genes
secE (ACGH48_13265): preprotein translocase subunit SecE [K03073]
secF (ACGH48_10080): preprotein translocase subunit SecF [K03074]
secG (ACGH48_10565): preprotein translocase subunit SecG [K03075]
secY (ACGH48_17525): preprotein translocase subunit SecY [K03076]
ftsY (ACGH48_11930): fused signal recognition particle receptor [K03110]
tatA (ACGH48_02515): sec-independent protein translocase protein TatA [K03116]
yajC (ACGH48_10070): preprotein translocase subunit YajC [K03210]
